Organism: Acuticoccus sediminis. Proteins placed by automatic annotation (unreviewed entries).

Sub-pathway: GMP from XMP (L-Gln route)
Step 1 of 1: GMP synthase (glutamine-hydrolyzing) (EC 6.3.5.2). Genes: guaA (DLJ53_18220, A0A8B2NRI2)
  XMP + L-glutamine + ATP + H2O = GMP + L-glutamate + AMP + diphosphate + 2 H(+) [RHEA:11680]

Pathway: GMP biosynthesis (purine metabolism) in Acuticoccus sediminis.
